Nitrogen metabolism - Aspergillus luchuensis
KEGG pathway aluc00910
Organism: Aspergillus luchuensis (Eukaryotes > Fungi > Ascomycetes > Eurotiomycetes)
The steps and any description are KEGG's general ones. This genome's genes are matched to them by orthology.
Class: Metabolism > Energy metabolism

The biological process of the nitrogen cycle is a complex interplay among different microorganisms catalyzing different reactions, where nitrogen is found in various oxidation states ranging from +5 in nitrate to -3 in ammonia. The core nitrogen cycle involves four reduction pathways and two oxidation pathways. Nitrogen fixation is the process of reducing atmospheric molecular nitrogen to ammonia, a biologically useful reduced form incorporated into amino acids and other vital compounds. The ability of fixing atmospheric nitrogen by the nitrogenase enzyme complex is present in restricted prokaryotes (diazotrophs). The other reduction pathways are assimilatory nitrate reduction and dissimilatory nitrate reduction both for conversion to ammonia, and denitrification. Denitrification is a respiration in which nitrate or nitrite is reduced as a terminal electron acceptor under low oxygen or anoxic conditions, producing gaseous nitrogen compounds (N2, NO and N2O) to the atmosphere. The two oxidation pathways are nitrification and anaerobic ammonium oxidation (anammox). Nitrification is the oxidation of ammonia (NH3) with oxygen into nitrite followed by the oxidation of nitrite into nitrate. The first step is performed by ammonia-oxidizing microorganisms (e.g., Nitrosomonas and Nitrosococcus) and the second step by nitrite-oxidizing microorganisms (e.g., Nitrobacter). Anammox is a biochemical process of oxidizing ammonium (NH4+) into dinitrogen gas (N2) using nitrite as an electron acceptor. It occurs in the anammoxosome, a membrane bound compartment inside the cytoplasm, of anammox bacteria (e.g., Planctomycetes).

Assimilatory nitrate reduction, nitrate => ammonia (module M00531, complete in this genome):
1. Nitrate => Nitrite. Nitrite + NAD+ + H2O <=> Nitrate + NADH + H+ (R00794, EC 1.7.1.1, 1.7.1.2). Catalysed by nitrate reductase (NAD(P)H): AKAW2_30508S. Alternatively: Nitrite + NADP+ + H2O <=> Nitrate + NADPH + H+ (R00796, EC 1.7.1.2, 1.7.1.3). Catalysed by nitrate reductase (NAD(P)H): AKAW2_30508S.
2. Nitrite => Ammonia. Ammonia + 3 NAD+ + 2 H2O <=> Nitrite + 3 NADH + 3 H+ (R00787, EC 1.7.1.4). Catalysed by nitrite reductase (NAD(P)H): AKAW2_30507A. Alternatively: Ammonia + 3 NADP+ + 2 H2O <=> Nitrite + 3 NADPH + 3 H+ (R00789, EC 1.7.1.4). Catalysed by nitrite reductase (NAD(P)H): AKAW2_30507A.

Further reactions:
Ammonia => L-Glutamine. ATP + L-Glutamate + Ammonia <=> ADP + Orthophosphate + L-Glutamine (R00253, EC 6.3.1.2). Catalysed by glutamine synthetase: GLN1 (AKAW2_20931A), AKAW2_40841A, AKAW2_60512A.
L-Glutamate <=> Ammonia. L-Glutamate + NAD+ + H2O <=> 2-Oxoglutarate + Ammonia + NADH + H+ (R00243, EC 1.4.1.2). Catalysed by glutamate dehydrogenase: GDH2 (AKAW2_11221S).
L-Glutamate <=> Ammonia. L-Glutamate + NADP+ + H2O <=> 2-Oxoglutarate + Ammonia + NADPH + H+ (R00248, EC 1.4.1.4). Catalysed by glutamate dehydrogenase (NADP+): AKAW2_51134S.
L-Glutamine => L-Glutamate. 2 L-Glutamate + NAD+ <=> L-Glutamine + 2-Oxoglutarate + NADH + H+ (R00093, EC 1.4.1.14). Catalysed by glutamate synthase (NADH): GLT1 (AKAW2_11294S).
CO2 => HCO3-. HCO3- + H+ <=> CO2 + H2O (R10092, EC 4.2.1.1). Catalysed by carbonic anhydrase: AKAW2_31405S, AKAW2_40359S, AKAW2_50771A.
HCO3- + Cyanate => Carbamate. Cyanate + H+ + HCO3- <=> CO2 + Carbamate (R03546, EC 4.2.1.104). Catalysed by cyanate lyase: CYN1 (AKAW2_60079A).
2-Nitropropane => Nitrite. Ethylnitronate + Oxygen + Reduced FMN <=> Acetaldehyde + Nitrite + FMN + H2O (R00025, EC 1.13.12.16). Catalysed by nitronate monooxygenase: AKAW2_81303A, AKAW2_81331A.
Formamide => Ammonia + Formate. Formamide + H2O <=> Formate + Ammonia (R00524, EC 3.5.1.49). Catalysed by formamidase: AKAW2_11654A.
Nitrile => Ammonia. Nitrile + 2 H2O <=> Carboxylate + Ammonia (R00540, EC 3.5.5.1). Catalysed by nitrilase: AKAW2_30082A, NIT2_2 (AKAW2_31391S), NIT1_1 (AKAW2_40171S), AKAW2_51526A, AKAW2_51715A, NIT1_2 (AKAW2_52056S), AKAW2_70042A, AKAW2_81088S.

Other genes on the map:
AKAW2_30506A: uncharacterized protein [K02575]

Compounds on the reference map, across all species:
Oxygen; CO2; Ammonia; L-Glutamate; Formate; L-Glutamine; Nitrite; Carbamoyl phosphate; Hydroxylamine; Nitrate; HCO3-; Formamide; Nitric oxide; Nitrogen; Nitrile; Nitrous oxide; Cyanate; Carbamate; Hydrazine; Nitroalkane

Modules complete in this genome:
Assimilatory nitrate reduction, nitrate => ammonia (M00531)

Related pathways:
Arginine biosynthesis; Alanine, aspartate and glutamate metabolism; Cyanoamino acid metabolism; Glyoxylate and dicarboxylate metabolism; Methane metabolism
